Cellular processes

Organism: Humulus lupulus
Source: Plant Reactome R-HLH-2894886; GO: cellular process (GO:0009987)

Inferred computationally, by protein orthology, from the curated rice pathway; names of forms and residue numbers follow that pathway's proteins.

Child pathways:
- Cell cycle

Members (sub-pathways included) (23): HUMLU_hap_000006F_055.g1.t1, HUMLU_hap_000217F_007.g8.t3, HUMLU_hap_000270F_009.g1.t2, HUMLU_hap_000842F_011.g2.t2, HUMLU_hap_000879F_010.g1.t1, HUMLU_hap_000879F_013.g7.t1, HUMLU_hap_001153F_009.g1.t4, HUMLU_hap_001472F_004.g1.t1, HUMLU_hap_001541F_002.g4.t2, HUMLU_hap_002137F.g1.t1, HUMLU_hap_002751F_002.g2.t1, HUMLU_hap_002751F_002.g3.t1, HUMLU_hap_003618F.g6.t2, HUMLU_hap_003799F.g2.t1, HUMLU_hap_003898F.g7.t2, HUMLU_hap_003985F_003.g1.t2, HUMLU_hap_004296F_003.g3.t3, HUMLU_hap_004621F_007.g3.t1, HUMLU_hap_004775F.g1.t2, HUMLU_hap_005485F.g2.t1, HUMLU_hap_005485F.g3.t1, HUMLU_hap_006262F.g2.t1, HUMLU_hap_007092F_001.g1.t1